# Retinol metabolism - Sitophilus oryzae (rice weevil)
KEGG pathway soy00830
Organism: Sitophilus oryzae (rice weevil) (Eukaryotes > Animals > Insects > Coleoptera)
The steps and any description are KEGG's general ones. This genome's genes are matched to them by orthology.
Class: Metabolism > Metabolism of cofactors and vitamins

## Reactions
* Retinoate => all-trans-Retinoyl-beta-glucuronide. Retinoate + UDP-glucuronate <=> all-trans-Retinoyl-beta-glucuronide + UDP (R02902, EC 2.4.1.17). Catalysed by glucuronosyltransferase: 115874676, 115874677, 115883231, 115884970, 115887723, 115887738, 115887853, 115887916, 115887918, 115888239, 115888248, 115888277, 115888278.
* Retinoate => all-trans-18-Hydroxyretinoic acid. Retinoate + [Reduced NADPH---hemoprotein reductase] + Oxygen <=> all-trans-18-Hydroxyretinoic acid + [Oxidized NADPH---hemoprotein reductase] + H2O (R08390, EC 1.14.14.1). Catalysed by cytochrome P450 family 3 subfamily A: 115882271, 115887743, 115888532, 115888893.
* Retinoate => all-trans-5,6-Epoxyretinoic acid. Retinoate + NADPH + H+ + Oxygen <=> all-trans-5,6-Epoxyretinoic acid + NADP+ + H2O (R08391, EC 1.14.14.1). Catalysed by cytochrome P450 family 3 subfamily A: 115882271, 115887743, 115888532, 115888893.
* Retinoate => all-trans-4-Hydroxyretinoic acid. Retinoate + [Reduced NADPH---hemoprotein reductase] + Oxygen <=> all-trans-4-Hydroxyretinoic acid + [Oxidized NADPH---hemoprotein reductase] + H2O (R08392, EC 1.14.14.1). Catalysed by cytochrome P450 family 3 subfamily A: 115882271, 115887743, 115888532, 115888893.
* 11-cis-Retinol => 11-cis-Retinyl palmitate. Palmitoyl-CoA + 11-cis-Retinol <=> CoA + 11-cis-Retinyl palmitate (R08381, EC 2.3.1.76). Catalysed by diacylglycerol O-acyltransferase 1: mdy (115881540).
* 9-cis-Retinol <=> 9-cis-Retinal. 9-cis-Retinol + NADP+ <=> 9-cis-Retinal + NADPH + H+ (R08383, EC 1.1.1.-). Catalysed by dehydrogenase/reductase SDR family member 4: Dhrs4 (115877814); retinol dehydrogenase 12: 115876502, 115876573, 115882225, 115887489.
* Retinol <=> Retinal. Retinol + NAD+ <=> Retinal + NADH + H+ (R02124, EC 1.1.1.1, 1.1.1.105). Catalysed by S-(hydroxymethyl)glutathione dehydrogenase / alcohol dehydrogenase: Fdh (115884061); all-trans-retinol dehydrogenase (NAD+): 115876653, 115878261, 115879170, 115879215.
* Retinol => Retinyl ester. Acyl-CoA + Retinol <=> CoA + Retinyl ester (R02366, EC 2.3.1.76). Catalysed by diacylglycerol O-acyltransferase 1: mdy.
* Retinol <=> Retinyl palmitate. Palmitoyl-CoA + Retinol <=> CoA + Retinyl palmitate (R02367, EC 2.3.1.76). Catalysed by diacylglycerol O-acyltransferase 1: mdy.
* Retinol <=> Retinal. Retinol + NADP+ <=> Retinal + NADPH + H+ (R08379, EC 1.1.1.300). Catalysed by dehydrogenase/reductase SDR family member 4: Dhrs4; retinol dehydrogenase 12: 115876502, 115876573, 115882225, 115887489.
